Pathway: Methane metabolism - Bosea vaviloviae
KEGG pathway bvv00680
Organism: Bosea vaviloviae (Prokaryotes > Bacteria > Alphaproteobacteria > Allobosea)
The steps and any description are KEGG's general ones. This genome's genes are matched to them by orthology.
Class: Metabolism > Energy metabolism

[Serine biosynthesis, glycerate-3P => serine (module M00020, complete in this genome)]
(1) 3-Phospho-D-glycerate => 3-Phosphonooxypyruvate. 3-Phospho-D-glycerate + NAD+ <=> 3-Phosphonooxypyruvate + NADH + H+ (R01513, EC 1.1.1.95). Catalysed by D-3-phosphoglycerate dehydrogenase / 2-oxoglutarate reductase: BHK69_00665, BHK69_01360.
(2) 3-Phosphonooxypyruvate => O-Phospho-L-serine. O-Phospho-L-serine + 2-Oxoglutarate <=> 3-Phosphonooxypyruvate + L-Glutamate (R04173, EC 2.6.1.52). Catalysed by phosphoserine aminotransferase: BHK69_00660.
(3) O-Phospho-L-serine => L-Serine. O-Phospho-L-serine + H2O <=> L-Serine + Orthophosphate (R00582, EC 3.1.3.3). Catalysed by phosphoserine phosphatase: BHK69_24870.

[Formaldehyde assimilation, serine pathway (module M00346, partly present)]
(1) Glycine => L-Serine. 5,10-Methylenetetrahydrofolate + Glycine + H2O <=> Tetrahydrofolate + L-Serine (R00945, EC 2.1.2.1). Catalysed by glycine hydroxymethyltransferase: glyA (BHK69_16895), BHK69_23565.
(2) L-Serine => Hydroxypyruvate. L-Serine + Glyoxylate <=> Hydroxypyruvate + Glycine (R00588, EC 2.6.1.45). Catalysed by alanine-glyoxylate transaminase / serine-glyoxylate transaminase / serine-pyruvate transaminase: BHK69_22015, BHK69_16260.
(3) Hydroxypyruvate => D-Glycerate. Reaction R01388. No gene is listed for this step.
(4) D-Glycerate => 2-Phospho-D-glycerate. D-Glycerate + ATP <=> 2-Phospho-D-glycerate + ADP (R08572, EC 2.7.1.165). Catalysed by glycerate 2-kinase: BHK69_01305.
(5) 2-Phospho-D-glycerate <=> Phosphoenolpyruvate. 2-Phospho-D-glycerate <=> Phosphoenolpyruvate + H2O (R00658, EC 4.2.1.11). Catalysed by enolase 1/2/3: BHK69_20905.
(6) Phosphoenolpyruvate => Oxaloacetate. Orthophosphate + Oxaloacetate <=> H2O + Phosphoenolpyruvate + CO2 (R00345, EC 4.1.1.31). Catalysed by phosphoenolpyruvate carboxylase: BHK69_23675.
(7) Oxaloacetate => (S)-Malate. (S)-Malate + NAD+ <=> Oxaloacetate + NADH + H+ (R00342, EC 1.1.1.37). Catalysed by malate dehydrogenase: BHK69_03170.
(8) (S)-Malate => L-Malyl-CoA. Reaction R01256. No gene is listed for this step.
(9) L-Malyl-CoA => Glyoxylate. L-Malyl-CoA <=> Acetyl-CoA + Glyoxylate (R00473, EC 4.1.3.24). Catalysed by malyl-CoA/(S)-citramalyl-CoA lyase: BHK69_20015.
(10) Glyoxylate => Glycine. Reaction R00588 (BHK69_22015, BHK69_16260), as in step 2 of module M00346.

[Further reactions]
* Acetate <=> Acetyl-CoA. ATP + Acetate + CoA <=> AMP + Diphosphate + Acetyl-CoA (R00235, EC 6.2.1.1). Catalysed by acetyl-CoA synthetase: BHK69_30415, BHK69_28325, BHK69_28745, BHK69_02020, BHK69_15970.
* (2R)-3-Sulfolactate => 3-Sulfopyruvate. (2R)-3-Sulfolactate + NAD+ <=> 3-Sulfopyruvate + NADH + H+ (R07136, EC 1.1.1.37). Catalysed by malate dehydrogenase: BHK69_03170.
* Glycerone phosphate <=> D-Fructose 1,6-bisphosphate. D-Fructose 1,6-bisphosphate <=> Glycerone phosphate + D-Glyceraldehyde 3-phosphate (R01068, EC 4.1.2.13). Catalysed by fructose-bisphosphate aldolase, class II: BHK69_28080, BHK69_29550.
* D-Fructose 1,6-bisphosphate => D-Fructose 6-phosphate. D-Fructose 1,6-bisphosphate + H2O <=> D-Fructose 6-phosphate + Orthophosphate (R00762, EC 3.1.3.11). Catalysed by fructose-1,6-bisphosphatase II / sedoheptulose-1,7-bisphosphatase: BHK69_17295.
* L-Serine => 5,10-Methylenetetrahydromethanopterin. L-Serine + 5,6,7,8-Tetrahydromethanopterin <=> 5,10-Methylenetetrahydromethanopterin + Glycine + H2O (R09099, EC 2.1.2.1). Catalysed by glycine hydroxymethyltransferase: glyA, BHK69_23565.
* 2-Phospho-D-glycerate <=> 3-Phospho-D-glycerate (R01518, EC 5.4.2.12). Catalysed by 2,3-bisphosphoglycerate-independent phosphoglycerate mutase: BHK69_27890.
* Formate => CO2. Formate + NAD+ <=> H+ + CO2 + NADH (R00519, EC 1.17.1.9). Catalysed by formate dehydrogenase major subunit: BHK69_03645, BHK69_10615; formate dehydrogenase iron-sulfur subunit: BHK69_03650, BHK69_10620; formate dehydrogenase subunit delta: BHK69_03635; formate dehydrogenase subunit gamma: BHK69_03655, BHK69_10625.
* S-(Hydroxymethyl)glutathione => S-Formylglutathione. S-(Hydroxymethyl)glutathione + NAD+ <=> S-Formylglutathione + NADH + H+ (R06983, EC 1.1.1.284). Catalysed by S-(hydroxymethyl)glutathione dehydrogenase / alcohol dehydrogenase: BHK69_27830.
* S-Formylglutathione => Formate. S-Formylglutathione + H2O <=> Formate + Glutathione (R00527, EC 3.1.2.12). Catalysed by S-formylglutathione hydrolase: BHK69_27835.
* Methylamine => N-Methyl-L-glutamate. Methylamine + L-Glutamate <=> Ammonia + N-Methyl-L-glutamate (R01586, EC 2.1.1.21). Catalysed by methylamine---glutamate N-methyltransferase subunit A: BHK69_09850; methylamine---glutamate N-methyltransferase subunit B: BHK69_09845; methylamine---glutamate N-methyltransferase subunit C: BHK69_09840.
* N-Methyl-L-glutamate => Formaldehyde. N-Methyl-L-glutamate + Acceptor + H2O <=> L-Glutamate + Formaldehyde + Reduced acceptor (R00609, EC 1.5.99.5). Catalysed by methylglutamate dehydrogenase subunit A: BHK69_07990; methylglutamate dehydrogenase subunit B: BHK69_07985; methylglutamate dehydrogenase subunit C: BHK69_07980; methylglutamate dehydrogenase subunit D: BHK69_07975.

[Modules complete in this genome]
* Serine biosynthesis, glycerate-3P => serine (M00020)
